Glutathione biosynthesis in Pseudomonas tructae

Class: Sulfur metabolism. Proteins placed by automatic annotation (unreviewed entries).

Sub-pathway: glutathione from L-cysteine and L-glutamate
Step 1 of 2: glutamate--cysteine ligase (EC 6.3.2.2). Genes: gshA (EXN22_00140, A0A411MBH8)
  L-cysteine + L-glutamate + ATP = gamma-L-glutamyl-L-cysteine + ADP + phosphate + H(+) [RHEA:13285]
Step 2 of 2: glutathione synthase (EC 6.3.2.3). Genes: gshB (EXN22_03515, A0A411MD83)
  gamma-L-glutamyl-L-cysteine + glycine + ATP = glutathione + ADP + phosphate + H(+) [RHEA:13557]
